Folate biosynthesis in Pseudodesulfovibrio aespoeensis Aspo-2

Genome GCF_000176915.2 (Thermodesulfobacteriota); 5 of 9 orthologous groups present.

- FolE2, GTP cyclohydrolase II (COG1469; EC 3.5.4.16): DAES_RS10890 (WP_013515077.1, 256 aa)
  GTP + H2O = 7,8-dihydroneopterin 3'-triphosphate + formate + H(+)
- NIF3, GTP cyclohydrolase II (COG0327; EC 3.5.4.16): DAES_RS01540 (WP_013513275.1, 339 aa)
  GTP + H2O = 7,8-dihydroneopterin 3'-triphosphate + formate + H(+)
- FolK, 7,8-dihydro-6-hydroxymethylpterin-pyrophosphokinase (COG0801; EC 2.7.6.3): DAES_RS07795 (WP_269077530.1, 166 aa)
  6-hydroxymethyl-7,8-dihydropterin + ATP = (7,8-dihydropterin-6-yl)methyl diphosphate + AMP + H(+)
- FolP, Dihydropteroate synthase (COG0294; EC 2.5.1.15): DAES_RS06310 (WP_013514201.1, 284 aa)
  (7,8-dihydropterin-6-yl)methyl diphosphate + 4-aminobenzoate = 7,8-dihydropteroate + diphosphate
- FolC, Folylpolyglutamate synthase/Dihydrofolate synthase (COG0285; EC 6.3.2.12;EC 6.3.2.17): DAES_RS05770 (WP_013514097.1, 409 aa)
  7,8-dihydropteroate + L-glutamate + ATP = 7,8-dihydrofolate + ADP + phosphate + H(+); (6S)-5,6,7,8-tetrahydrofolyl-(gamma-L-Glu)(n) + L-glutamate + ATP = (6S)-5,6,7,8-tetrahydrofolyl-(gamma-L-Glu)(n+1) + ADP + phosphate + H(+)
Not found in this genome: FolE (COG0302), PhoA (COG1785), FolB (COG1539), FolA (COG0262)
